A KEGG organism pathway
Organism: Fusarium vanettenii (Eukaryotes > Fungi > Ascomycetes > Sordariomycetes)
The steps and any description are KEGG's general ones. This genome's genes are matched to them by orthology.

[Interactions and regulation (reference wiring, genes placed by orthology)]
* Sirolimus (JAN/USAN/INN) is linked to NECHADRAFT_34931 [MTOR] (relation type not given).
* NECHADRAFT_34931 [MTOR] activates SNT2101.
* NECHADRAFT_93864 [WSC]/NECHADRAFT_100409 [WSC]/NECHADRAFT_83649 [WSC] indirectly activates NECHADRAFT_103351 [PRKCA].
* NECHADRAFT_93523 [SLN1] indirectly inhibits NECHADRAFT_78229 [SSK1].
* NECHADRAFT_78229 [SSK1] indirectly activates NECHADRAFT_36390 [PBS2].
* NECHADRAFT_36390 [PBS2] activates NECHADRAFT_58353 [P38] by phosphorylation.
* NECHADRAFT_58353 [P38] indirectly activates NECHADRAFT_57621 [CSNK2A] group (NECHADRAFT_57621 [CSNK2A], NECHADRAFT_87587 [CSNK2A], NECHADRAFT_74480 [CSNK2B], NECHADRAFT_91734 [CSNK2B]).
* NECHADRAFT_68573 [MKK1_2] activates NECHADRAFT_69616 [MAPK7] by phosphorylation.
* NECHADRAFT_101831 [FIS1] activates NECHADRAFT_65401 [DNM1L].
* The complex of NECHADRAFT_68554 [MDM34] + NECHADRAFT_94515 [MDM10] + NECHADRAFT_81915 [MMM1] activates NECHADRAFT_65401 [DNM1L].

[Genes]
* NECHADRAFT_34931: hypothetical protein [K07203; EC 2.7.11.1]
* SNT2101 (NECHADRAFT_105854): histone deacetylase complex protein [K11644]
* NECHADRAFT_98583: hypothetical protein [K08955; EC 3.4.24.-]
* NECHADRAFT_93864: hypothetical protein [K11244]
* NECHADRAFT_100409: hypothetical protein [K11244]
* NECHADRAFT_83649: hypothetical protein [K11244]
* NECHADRAFT_103351: hypothetical protein [K02677; EC 2.7.11.13]
* NECHADRAFT_68573: hypothetical protein [K08294; EC 2.7.12.2]
* NECHADRAFT_69616: hypothetical protein [K04464; EC 2.7.11.24]
* NECHADRAFT_93523: hypothetical protein [K11231; EC 2.7.13.3]
* NECHADRAFT_78229: hypothetical protein [K11233]
* NECHADRAFT_36390: hypothetical protein [K11227; EC 2.7.12.2]
* NECHADRAFT_58353: hypothetical protein [K04441; EC 2.7.11.24]
* NECHADRAFT_57621: hypothetical protein [K03097; EC 2.7.11.1]
* NECHADRAFT_87587: hypothetical protein [K03097; EC 2.7.11.1]
* NECHADRAFT_74480: hypothetical protein [K03115]
* NECHADRAFT_91734: hypothetical protein [K03115]
* NECHADRAFT_101831: hypothetical protein [K17969]
* NECHADRAFT_65401: hypothetical protein [K17065; EC 3.6.5.5]
* NECHADRAFT_68554: hypothetical protein [K17775]
* NECHADRAFT_94515: hypothetical protein [K17774]
* NECHADRAFT_81915: hypothetical protein [K17764]
* NECHADRAFT_100430: hypothetical protein [K08341]
* NECHADRAFT_83763: hypothetical protein [K08269; EC 2.7.11.1]
* NECHADRAFT_102373: hypothetical protein [K19717]
* NECHADRAFT_38764: hypothetical protein [K19708; EC 3.1.3.16, 3.1.3.43]
* NECHADRAFT_69097: hypothetical protein [K00889; EC 2.7.1.68]
* NECHADRAFT_76801: hypothetical protein [K18191]
* NECHADRAFT_105050: hypothetical protein [K02332; EC 2.7.7.7]
* NECHADRAFT_63934: hypothetical protein [K17800]
* NECHADRAFT_41715: hypothetical protein [K11841; EC 3.4.19.12]

Name of this pathway: Mitophagy - yeast - Fusarium vanettenii
KEGG pathway nhe04139
Class: Cellular Processes > Transport and catabolism
